L-valine biosynthesis in Aureimonas pseudogalii

Class: Amino-acid biosynthesis. Proteins placed by automatic annotation (unreviewed entries).

Sub-pathway: L-valine from pyruvate
Step 1 of 4: acetolactate synthase (EC 2.2.1.6). Genes: GGR04_002336 (A0A7W6H460), GGR04_002335 (A0A7W6H4V6)
  2 pyruvate + H(+) = (2S)-2-acetolactate + CO2 [RHEA:25249]
Step 2 of 4: ketol-acid reductoisomerase (NADP(+)) (EC 1.1.1.86); ketol-acid reductoisomerase [NAD(P)(+)] (EC 1.1.1.383). Genes: ilvC (GGR04_002340, A0A7W6ECR9)
  (2R)-2,3-dihydroxy-3-methylbutanoate + NADP(+) = (2S)-2-acetolactate + NADPH + H(+) [RHEA:22068]
  (2R,3R)-2,3-dihydroxy-3-methylpentanoate + NADP(+) = (S)-2-ethyl-2-hydroxy-3-oxobutanoate + NADPH + H(+) [RHEA:13493]
Step 3 of 4: dihydroxy-acid dehydratase (EC 4.2.1.9). Genes: ilvD (GGR04_002173, A0A7W6ECH5)
  (2R)-2,3-dihydroxy-3-methylbutanoate = 3-methyl-2-oxobutanoate + H2O [RHEA:24809]
  (2R,3R)-2,3-dihydroxy-3-methylpentanoate = (S)-3-methyl-2-oxopentanoate + H2O [RHEA:27694]
Step 4 of 4: branched-chain-amino-acid transaminase (EC 2.6.1.42). Genes: ilvE (GGR04_001772, A0A7W6EH37)
  L-leucine + 2-oxoglutarate = 4-methyl-2-oxopentanoate + L-glutamate [RHEA:18321]
  L-valine + 2-oxoglutarate = 3-methyl-2-oxobutanoate + L-glutamate [RHEA:24813]
  L-isoleucine + 2-oxoglutarate = (S)-3-methyl-2-oxopentanoate + L-glutamate [RHEA:24801]
